# Galactose metabolism - Thermovibrio ammonificans
KEGG pathway tam00052
Organism: Thermovibrio ammonificans (Prokaryotes > Bacteria > Aquificota > Thermovibrio)
Projected from a reference pathway through KEGG orthologs, so not all of it need apply to this organism.
Class: Metabolism > Carbohydrate metabolism

Galactose degradation, Leloir pathway, galactose => alpha-D-glucose-1P (module M00632, partly present):
1. D-Galactose => alpha-D-Galactose. Reaction R10619. No gene is listed for this step.
2. alpha-D-Galactose => alpha-D-Galactose 1-phosphate. Reaction R01092. No gene is listed for this step.
3. alpha-D-Galactose 1-phosphate + UDP-glucose <=> UDP-alpha-D-galactose + D-Glucose 1-phosphate. UDP-glucose + alpha-D-Galactose 1-phosphate <=> D-Glucose 1-phosphate + UDP-alpha-D-galactose (R00955, EC 2.7.7.12). Catalysed by UDPglucose--hexose-1-phosphate uridylyltransferase: Theam_0979.
4. UDP-alpha-D-galactose <=> UDP-glucose. UDP-glucose <=> UDP-alpha-D-galactose (R00291, EC 5.1.3.2). Catalysed by UDP-glucose 4-epimerase: Theam_0654.

Further reactions:
- D-Glucose 1-phosphate <=> UDP-glucose. UTP + D-Glucose 1-phosphate <=> Diphosphate + UDP-glucose (R00289, EC 2.7.7.9). Catalysed by UTP--glucose-1-phosphate uridylyltransferase: Theam_0234.
